Organism: Chara braunii. Proteins placed by automatic annotation (unreviewed entries).

Sub-pathway: 5-aminolevulinate from L-glutamyl-tRNA(Glu)
Step 1 of 2: glutamyl-tRNA reductase (EC 1.2.1.70). Genes: CBR_g22372 (A0A388JUW1)
  (S)-4-amino-5-oxopentanoate + tRNA(Glu) + NADP(+) = L-glutamyl-tRNA(Glu) + NADPH + H(+) [RHEA:12344]
Step 2 of 2: glutamate-1-semialdehyde 2,1-aminomutase (EC 5.4.3.8). Genes: CBR_g49915 (A0A388JPD9)
  (S)-4-amino-5-oxopentanoate = 5-aminolevulinate [RHEA:14265]

Sub-pathway: coproporphyrinogen-III from 5-aminolevulinate
Step 1 of 4: porphobilinogen synthase (EC 4.2.1.24). Genes: CBR_g49534 (A0A388M550)
  2 5-aminolevulinate = porphobilinogen + 2 H2O + H(+) [RHEA:24064]
Step 3 of 4: uroporphyrinogen-III synthase (EC 4.2.1.75). Genes: CBR_g12178 (A0A388KRB8)
  hydroxymethylbilane = uroporphyrinogen III + H2O [RHEA:18965]
Step 4 of 4: uroporphyrinogen decarboxylase (EC 4.1.1.37). Genes: CBR_g3876 (A0A388KGM5), CBR_g41405 (A0A388LVZ7)
  uroporphyrinogen III + 4 H(+) = coproporphyrinogen III + 4 CO2 [RHEA:19865]

Sub-pathway: protoporphyrinogen-IX from coproporphyrinogen-III (O2 route)
Step 1 of 1: coproporphyrinogen oxidase (EC 1.3.3.3). Genes: CBR_g23778 (A0A388JVS6), CBR_g45705 (A0A388K3L7)
  coproporphyrinogen III + O2 + 2 H(+) = protoporphyrinogen IX + 2 CO2 + 2 H2O [RHEA:18257]

Sub-pathway: protoporphyrin-IX from protoporphyrinogen-IX
Step 1 of 1: protoporphyrinogen oxidase (EC 1.3.3.4). Genes: CBR_g44281 (A0A388K2Z3), CBR_g88557 (A0A388KB33), CBR_g88559 (A0A388KB42)
  protoporphyrinogen IX + 3 O2 = protoporphyrin IX + 3 H2O2 [RHEA:25576]

Not placed at a step:
Other members. Genes: CBR_g4365 (A0A388KHK8), CBR_g48425 (A0A388M2K6)

Pathway: protoporphyrin-IX biosynthesis (porphyrin-containing compound metabolism) in Chara braunii.
